Energy Metabolism in Streptomyces davawensis JCM 4913
Subsystem of EMBL GEMs Streptomyces davawensis JCM 4913, a genome-scale metabolic model of Streptomyces davawensis JCM 4913. It holds 3 reactions and 3 genes.
The model file names no subsystems; reactions are grouped by the subsystem or pathway that their identifiers have in BiGG, VMH, KEGG or MetaCyc, so a group may be only a fragment of its pathway.

reaction | equation | compartment | EC | gene rule | PMID
Flavodoxin : nadp reductase | 2 Flavodoxin reduced + H+ + Nicotinamide adenine dinucleotide - reduced + 2 Nicotinamide adenine dinucleotide phosphate ⇌ 2 Flavodoxin semi oxidized + Nicotinamide adenine dinucleotide + 2 Nicotinamide adenine dinucleotide phosphate - reduced | cytosol | - | - | -
Hydrogenase (menaquinone8: 2 protons) | 2 H+ [cytosol] + H2 [cytosol] + Menaquinone 8 [cytosol] → Menaquinol 8 [cytosol] + 2 H+ [extracellular space] | several | - | WP_015655686.1 and WP_015655687.1 | -
NADH dehydrogenase | 3 H+ [cytosol] + Nicotinamide adenine dinucleotide - reduced [cytosol] + Ubiquinone [cytosol] → Nicotinamide adenine dinucleotide [cytosol] + 2 H+ [extracellular space] + Ubiquinol [cytosol] | several | - | WP_015656646.1 | -

Genes: WP_015655686.1, WP_015655687.1, WP_015656646.1